RrC605_p6 targets
Raphanus raphanistrum, PlantRegMap

Method: promoter scan with the factor's binding motif, no further support

Genes with the motif in their promoter (639):
RrC1703_p3, RrC6475_p3, RrC35582_p1, RrC1340_p3, RrC24936_p1, RrC90_p1, RrC7818_p4, RrC2148_p4, RrC57311_p1, RrC1104_p5, RrC674_p3, RrC6751_p3, RrC7259_p1, RrC2759_p3, RrC908_p7, RrC2365_p1, RrC19296_p1, RrC8738_p2, RrC7818_p3, RrC87_p7, RrC3465_p3, RrC12159_p1, RrC7587_p2, RrC648_p9, RrC4152_p1,
RrC15854_p1, RrC2036_p2, RrC2663_p2, RrC5996_p3, RrC4764_p2, RrC5321_p3, RrC9700_p2, RrC553_p2, RrC1339_p3, RrC119_p8, RrC7069_p1, RrC3760_p3, RrC2468_p1, RrC2554_p2, RrC959_p5, RrC468_p2, RrC25493_p1, RrC35706_p1, RrC7324_p2, RrC1681_p1, RrC20531_p1, RrC524_p5, RrC496_p1, RrC719_p7, RrC27142_p1,
RrC1249_p2, RrC720_p1, RrC801_p5, RrC13266_p1, RrC936_p9, RrC237_p3, RrC14145_p1, RrC1040_p6, RrC4372_p2, RrC19678_p1, RrC9877_p2, RrC397_p4, RrC14270_p1, RrC1817_p2, RrC8247_p1, RrC4356_p4, RrC6533_p3, RrC3279_p2, RrC6227_p2, RrC15957_p1, RrC7827_p2, RrC7034_p3, RrC15292_p1, RrC1179_p6, RrC21167_p1,
RrC19222_p1, RrC5295_p2, RrC1364_p2, RrC3475_p3, RrC4452_p1, RrC2575_p3, RrC1040_p5, RrC9882_p1, RrC219_p5, RrC1427_p3, RrC9026_p3, RrC8027_p2, RrC15781_p1, RrC2287_p1, RrC236_p4, RrC2022_p4, RrC25593_p1, RrC21198_p1, RrC3285_p2, RrC801_p6, RrC9414_p1, RrC14470_p1, RrC1270_p2, RrC43800_p1, RrC2315_p6,
RrC6525_p1, RrC4694_p2, RrC2456_p3, RrC7024_p1, RrC41503_p1, RrC965_p5, RrC8866_p3, RrC1450_p5, RrC145_p4, RrC481_p3, RrC2985_p2, RrC2010_p1, RrC3600_p4, RrC1036_p4, RrC20211_p2, RrC24405_p1, RrC2660_p4, RrC1375_p3, RrC237_p9, RrC351_p3, RrC4972_p2, RrC1417_p1, RrC67_p4, RrC675_p5, RrC1681_p2,
RrC2040_p1, RrC38_p12, RrC9388_p1, RrC12153_p1, RrC12_p6, RrC6261_p2, RrC10542_p1, RrC671_p4, RrC2864_p2, RrC397_p5, RrC6533_p2, RrC13806_p1, RrC12651_p1, RrC1822_p7, RrC5590_p3, RrC7870_p2, RrC3190_p2, RrC1902_p4, RrC16491_p1, RrC11302_p1, RrC18817_p1, RrC17088_p1, RrC8552_p1, RrC2329_p3, RrC12597_p2,
RrC6658_p1, RrC1448_p1, RrC20513_p1, RrC7141_p1, RrC1286_p4, RrC689_p6, RrC2369_p4, RrC15304_p2, RrC31038_p1, RrC1069_p1, RrC16677_p1, RrC215_p1, RrC4678_p2, RrC1188_p3, RrC3372_p1, RrC7595_p3, RrC30_p13, RrC620_p3, RrC1665_p1, RrC30397_p1, RrC3872_p2, RrC6525_p2, RrC247_p8, RrC565_p1, RrC6822_p1,
RrC20343_p1, RrC18447_p1, RrC201_p8, RrC3073_p2, RrC4742_p3, RrC12393_p1, RrC22851_p1, RrC14027_p1, RrC253_p2, RrC4152_p5, RrC900_p2, RrC2146_p1, RrC548_p4, RrC33487_p1, RrC24089_p1, RrC2_p12, RrC2184_p1, RrC273_p6, RrC2420_p1, RrC13361_p1, RrC385_p9, RrC716_p1, RrC5465_p1, RrC13086_p1, RrC2416_p2,
RrC11777_p1, RrC1896_p3, RrC5157_p1, RrC18037_p1, RrC2104_p4, RrC14549_p1, RrC2673_p2, RrC6912_p1, RrC760_p7, RrC4489_p2, RrC971_p5, RrC6713_p1, RrC35984_p1, RrC21272_p1, RrC2548_p3, RrC20509_p2, RrC23036_p1, RrC777_p8, RrC1688_p5, RrC8632_p1, RrC50682_p1, RrC6369_p2, RrC614_p4, RrC4965_p2, RrC29919_p1,
RrC2335_p1, RrC691_p1, RrC2112_p3, RrC2236_p2, RrC28318_p1, RrC7353_p1, RrC1586_p1, RrC2129_p4, RrC5011_p1, RrC481_p2, RrC13329_p1, RrC12242_p2, RrC1558_p3, RrC17069_p1, RrC132_p3, RrC9372_p1, RrC1891_p2, RrC1151_p3, RrC9633_p2, RrC20969_p1, RrC160_p4, RrC1514_p5, RrC6592_p1, RrC12354_p1, RrC24033_p1,
RrC3393_p5, RrC19876_p1, RrC4148_p1, RrC30549_p1, RrC2325_p2, RrC276_p1, RrC6094_p2, RrC4681_p3, RrC2632_p3, RrC26182_p1, RrC161_p1, RrC575_p7, RrC42288_p1, RrC10238_p1, RrC364_p6, RrC1587_p1, RrC14483_p1, RrC6297_p1, RrC72_p15, RrC2990_p3, RrC6179_p3, RrC12549_p2, RrC15006_p1, RrC6876_p3, RrC8414_p2,
RrC4145_p1, RrC12490_p2, RrC1135_p1, RrC8288_p2, RrC1417_p2, RrC9734_p2, RrC5734_p2, RrC4070_p3, RrC1647_p2, RrC1543_p5, RrC649_p4, RrC10997_p1, RrC6595_p2, RrC1938_p3, RrC1895_p2, RrC9752_p1, RrC3181_p3, RrC6261_p1, RrC5416_p5, RrC1267_p8, RrC7868_p1, RrC1351_p2, RrC14256_p1, RrC6855_p3, RrC9641_p2,
RrC29351_p1, RrC6708_p4, RrC2075_p1, RrC1287_p2, RrC17082_p2, RrC38714_p1, RrC498_p1, RrC11195_p2, RrC9410_p1, RrC740_p1, RrC44_p9, RrC2157_p3, RrC2663_p5, RrC96_p8, RrC2564_p2, RrC1098_p5, RrC6730_p1, RrC15707_p1, RrC1090_p5, RrC1898_p5, RrC15084_p2, RrC2125_p2, RrC2811_p5, RrC4008_p1, RrC739_p4,
RrC9552_p1, RrC5674_p3, RrC5167_p2, RrC154_p2, RrC1095_p1, RrC3439_p2, RrC1902_p5, RrC6713_p2, RrC999_p4, RrC4070_p1, RrC383_p5, RrC3347_p3, RrC773_p3, RrC619_p2, RrC12928_p1, RrC22617_p1, RrC8776_p1, RrC13408_p1, RrC1352_p1, RrC1007_p3, RrC9551_p1, RrC12855_p1, RrC1902_p3, RrC18084_p1, RrC129_p8,
RrC5125_p2, RrC6323_p1, RrC2150_p1, RrC19996_p1, RrC3123_p2, RrC534_p3, RrC22302_p1, RrC17_p6, RrC1362_p2, RrC2199_p5, RrC27233_p1, RrC30520_p1, RrC2667_p1, RrC11849_p1, RrC28101_p1, RrC305_p2, RrC20146_p1, RrC2866_p2, RrC3120_p2, RrC11541_p1, RrC6934_p1, RrC845_p5, RrC4082_p2, RrC1230_p4, RrC5798_p1,
RrC14925_p1, RrC16389_p1, RrC31157_p1, RrC11668_p1, RrC1432_p4, RrC1756_p3, RrC14226_p2, RrC2647_p3, RrC3715_p2, RrC1516_p3, RrC17242_p1, RrC5328_p1, RrC14746_p1, RrC13014_p2, RrC7793_p1, RrC25070_p1, RrC412_p4, RrC2596_p1, RrC3475_p5, RrC15117_p1, RrC3341_p2, RrC232_p4, RrC3579_p2, RrC53_p9, RrC1955_p2,
RrC21992_p1, RrC25099_p1, RrC1313_p4, RrC11909_p1, RrC10593_p2, RrC21584_p1, RrC22500_p2, RrC1693_p3, RrC5611_p1, RrC3624_p4, RrC37743_p1, RrC44620_p1, RrC4516_p2, RrC1454_p5, RrC286_p8, RrC145_p5, RrC25208_p1, RrC7205_p3, RrC10975_p1, RrC8317_p2, RrC6925_p1, RrC198_p12, RrC6_p3, RrC1099_p3, RrC22973_p1,
RrC2982_p2, RrC14436_p1, RrC4643_p1, RrC918_p6, RrC11743_p1, RrC1712_p3, RrC3306_p1, RrC9297_p1, RrC19991_p1, RrC20897_p1, RrC8206_p2, RrC358_p2, RrC2019_p3, RrC20975_p1, RrC19093_p1, RrC1454_p6, RrC5807_p1, RrC8992_p1, RrC686_p4, RrC3138_p3, RrC1037_p2, RrC54_p7, RrC14811_p1, RrC2775_p2, RrC1880_p1,
RrC38850_p1, RrC8731_p1, RrC59159_p1, RrC83_p11, RrC13086_p2, RrC3678_p2, RrC1653_p6, RrC18382_p1, RrC2295_p3, RrC4565_p2, RrC5789_p3, RrC602_p4, RrC8462_p1, RrC2647_p2, RrC791_p1, RrC12445_p3, RrC9441_p1, RrC2727_p2, RrC7089_p2, RrC62738_p1, RrC4717_p4, RrC1656_p3, RrC18178_p1, RrC7780_p2, RrC1331_p1,
RrC763_p1, RrC210_p2, RrC5488_p2, RrC25698_p1, RrC267_p1, RrC5710_p3, RrC17959_p1, RrC739_p3, RrC5027_p3, RrC8767_p2, RrC2104_p3, RrC22443_p1, RrC12703_p1, RrC11773_p1, RrC1234_p4, RrC275_p9, RrC4681_p2, RrC607_p4, RrC10451_p1, RrC8332_p2, RrC106_p5, RrC16552_p1, RrC5728_p1, RrC3869_p2, RrC1862_p5,
RrC3955_p4, RrC15501_p1, RrC2961_p1, RrC25673_p1, RrC12327_p1, RrC342_p6, RrC3279_p3, RrC649_p5, RrC1334_p6, RrC272_p6, RrC1346_p1, RrC1266_p4, RrC4229_p1, RrC6072_p2, RrC1017_p3, RrC353_p5, RrC13920_p2, RrC31020_p1, RrC13524_p1, RrC18119_p2, RrC17525_p1, RrC15860_p2, RrC8452_p2, RrC2614_p5, RrC12120_p1,
RrC7083_p3, RrC30794_p1, RrC9488_p3, RrC1191_p2, RrC12378_p1, RrC5458_p1, RrC9971_p1, RrC7002_p2, RrC2272_p2, RrC272_p7, RrC8278_p2, RrC20143_p1, RrC845_p4, RrC15596_p1, RrC6128_p2, RrC8613_p1, RrC8140_p2, RrC2621_p1, RrC943_p4, RrC4216_p1, RrC14226_p1, RrC5084_p1, RrC7380_p3, RrC8046_p1, RrC1113_p4,
RrC8801_p2, RrC7738_p1, RrC576_p5, RrC4700_p3, RrC1334_p7, RrC18578_p1, RrC229_p6, RrC2456_p2, RrC213_p1, RrC5721_p2, RrC566_p2, RrC201_p9, RrC9552_p2, RrC1844_p2, RrC21564_p2, RrC199_p11, RrC2868_p2, RrC6169_p2, RrC4565_p1, RrC6488_p1, RrC891_p5, RrC2288_p2, RrC2860_p6, RrC6078_p2, RrC3153_p7,
RrC34979_p1, RrC13009_p1, RrC743_p4, RrC5769_p2, RrC1124_p5, RrC83_p5, RrC5996_p2, RrC8869_p1, RrC6595_p1, RrC3253_p2, RrC8120_p3, RrC15402_p1, RrC7160_p1, RrC19761_p2, RrC3754_p3, RrC8622_p1, RrC9418_p2, RrC4583_p3, RrC1805_p1, RrC35996_p1, RrC6855_p1, RrC3760_p2, RrC3869_p3, RrC14145_p2, RrC414_p10,
RrC8366_p1, RrC8756_p2, RrC22672_p1, RrC283_p5, RrC6911_p1, RrC2845_p1, RrC17582_p2, RrC2607_p1, RrC24581_p1, RrC1555_p2, RrC2452_p1, RrC25103_p1, RrC6094_p3, RrC308_p3, RrC32026_p1, RrC1936_p2, RrC16246_p1, RrC2239_p1, RrC2271_p3, RrC13509_p3, RrC49946_p1, RrC31150_p1, RrC32_p15, RrC2860_p3, RrC286_p9,
RrC5090_p3, RrC951_p7, RrC63320_p1, RrC1277_p1, RrC5734_p3, RrC18897_p1, RrC15490_p1, RrC33019_p1, RrC1325_p6, RrC199_p10, RrC345_p3, RrC6686_p1, RrC1126_p3, RrC110_p1
